L-valine biosynthesis in Amanita thiersii Skay4041

Class: Amino-acid biosynthesis. Proteins placed by automatic annotation (unreviewed entries).

Sub-pathway: L-valine from pyruvate
Step 1 of 4: acetolactate synthase (EC 2.2.1.6). Genes: AMATHDRAFT_150077 (A0A2A9NKX2)
  2 pyruvate + H(+) = (2S)-2-acetolactate + CO2 [RHEA:25249]
Step 2 of 4: ketol-acid reductoisomerase (NADP(+)) (EC 1.1.1.86); ketol-acid reductoisomerase [NAD(P)(+)] (EC 1.1.1.383). Genes: AMATHDRAFT_55570 (A0A2A9NXG1)
  (2R)-2,3-dihydroxy-3-methylbutanoate + NADP(+) = (2S)-2-acetolactate + NADPH + H(+) [RHEA:22068]
  (2R,3R)-2,3-dihydroxy-3-methylpentanoate + NADP(+) = (S)-2-ethyl-2-hydroxy-3-oxobutanoate + NADPH + H(+) [RHEA:13493]
Step 3 of 4: dihydroxy-acid dehydratase (EC 4.2.1.9). Genes: AMATHDRAFT_136501 (A0A2A9NZI0)
  (2R,3R)-2,3-dihydroxy-3-methylpentanoate = (S)-3-methyl-2-oxopentanoate + H2O [RHEA:27694]
  (2R)-2,3-dihydroxy-3-methylbutanoate = 3-methyl-2-oxobutanoate + H2O [RHEA:24809]

Not placed at a step:
Other members. Genes: AMATHDRAFT_141016 (A0A2A9NUN0), AMATHDRAFT_72245 (A0A2A9P1H1)
